Alpha-ribazole biosynthesis in Marinobacter adhaerens

Class: Nucleoside biosynthesis. Proteins placed by automatic annotation (unreviewed entries).

Sub-pathway: alpha-ribazole from 5,6-dimethylbenzimidazole
Step 1 of 2: nicotinate-nucleotide--dimethylbenzimidazole phosphoribosyltransferase (EC 2.4.2.21). Genes: cobT (HLV39_10780, A0A851HWK0)
  5,6-dimethylbenzimidazole + nicotinate beta-D-ribonucleotide = alpha-ribazole 5'-phosphate + nicotinate + H(+) [RHEA:11196]
